TRNA-queuosine biosynthesis in Candidatus Mcinerneyibacterium aminivorans

Class: tRNA modification. Proteins placed by automatic annotation (unreviewed entries).

Member: tRNA-guanosine(34) preQ1 transglycosylase (EC 2.4.2.29). Genes: tgt (FXF47_02830, A0A5D0MCQ7)
  7-aminomethyl-7-carbaguanine + guanosine(34) in tRNA = 7-aminomethyl-7-carbaguanosine(34) in tRNA + guanine [RHEA:24104]
Member: epoxyqueuosine reductase (EC 1.17.99.6). Genes: queH (FXF47_04340, A0A5D0MEF2)
  epoxyqueuosine(34) in tRNA + AH2 = queuosine(34) in tRNA + A + H2O [RHEA:32159]
